Organism: Roseivirga misakiensis. Proteins placed by automatic annotation (unreviewed entries).

Sub-pathway: L-glutamate from L-proline
Step 2 of 2: L-glutamate gamma-semialdehyde dehydrogenase (EC 1.2.1.88). Genes: BFP71_02450 (A0A1E5T590)
  L-glutamate 5-semialdehyde + NAD(+) + H2O = L-glutamate + NADH + 2 H(+) [RHEA:30235]

Pathway: L-proline degradation into L-glutamate (amino-acid degradation) in Roseivirga misakiensis.
